AGORA2 Clostridium perfringens WAL 14572: Glutamate metabolism
Organism: Clostridium perfringens WAL 14572
9 reactions and 16 genes.

- D-Glutamate <=> L-glutamate in the cytosol. glutamate racemase (EC 5.1.1.3), encoded by 742739.3.2623.peg.
- 2-Oxoglutarate + L-alanine <=> L-glutamate + Pyruvate in the cytosol. L-Alanine Transaminase (EC 2.6.1.2), no gene assigned.
- ATP + L-glutamate + H+ <=> ADP + L-Glutamyl 1-phosphate in the cytosol. ATP:L-glutamate 1-phosphotransferase, encoded by I6G60_RS08860 [WP_003450483.1] or HMPREF9476_RS04560.
- ATP + L-glutamate + Ammonium => ADP + L-glutamine + H+ + phosphate in the cytosol. Glutamine Synthetase (EC 6.3.1.2), encoded by 742739.3.2624_20.peg.
- L-glutamine + H2O => L-glutamate + Ammonium in the cytosol. glutaminase (EC 1.4.1.13, 1.4.7.1, 3.5.1.2, 3.5.1.38, 4.3.3.6, 6.3.4.2, 6.3.5.2, 6.3.5.4, 6.3.5.5), encoded by 742739.3.1659.peg or 742739.3.1907.peg.
- L-glutamate + H+ => 4-Aminobutanoate + CO2 in the cytosol. Glutamate Decarboxylase (EC 4.1.1.15), encoded by (HMPREF9476_RS08295 or I6G60_RS05045 [WP_003455061.1]) or (I6G60_RS13745 [WP_003455632.1] or HMPREF9476_RS09465).
- L-glutamate + H2O + NADP+ <=> 2-Oxoglutarate + H+ + NADPH + Ammonium in the cytosol. glutamate dehydrogenase (NADP) (EC 1.4.1.4), encoded by 742739.3.1176_8.peg.
- 2 L-glutamate + NADP+ <=> 2-Oxoglutarate + L-glutamine + H+ + NADPH in the cytosol. L-Glutamate:NADP+ oxidoreductase (transaminating) (EC 1.4.1.13), encoded by HMPREF9476_RS04340 and HMPREF9476_RS12375.
- 2-Oxoglutarate + L-glutamine + H+ + NADH => 2 L-glutamate + NAD+ in the cytosol. glutamate synthase (NADH2) (EC 1.4.1.13), encoded by 742739.3.2515_2.peg or 742739.3.919_1.peg or 742739.3.920_1.peg.